Pathway: Phenylalanine, tyrosine and tryptophan biosynthesis - Vagococcus coleopterorum
KEGG pathway vah00400
Organism: Vagococcus coleopterorum (Prokaryotes > Bacteria > Bacilli > Vagococcus)
The steps and any description are KEGG's general ones. This genome's genes are matched to them by orthology.
Only part of this genome's gene assignments is listed here.
Class: Metabolism > Amino acid metabolism

[Shikimate pathway, phosphoenolpyruvate + erythrose-4P => chorismate (module M00022, partly present)]
(1) Phosphoenolpyruvate + D-Erythrose 4-phosphate => 2-Dehydro-3-deoxy-D-arabino-heptonate 7-phosphate. Phosphoenolpyruvate + D-Erythrose 4-phosphate + H2O <=> 2-Dehydro-3-deoxy-D-arabino-heptonate 7-phosphate + Orthophosphate (R01826, EC 2.5.1.54). Catalysed by 3-deoxy-7-phosphoheptulonate synthase: aroF (G7081_05440).
(2) 2-Dehydro-3-deoxy-D-arabino-heptonate 7-phosphate => 3-Dehydroquinate. 2-Dehydro-3-deoxy-D-arabino-heptonate 7-phosphate <=> 3-Dehydroquinate + Orthophosphate (R03083, EC 4.2.3.4). Catalysed by 3-dehydroquinate synthase: aroB (G7081_05445).
(3) 3-Dehydroquinate <=> 3-Dehydroshikimate. 3-Dehydroquinate <=> 3-Dehydroshikimate + H2O (R03084, EC 4.2.1.10). Catalysed by 3-dehydroquinate dehydratase I: aroD (G7081_03845).
(4) 3-Dehydroshikimate <=> Shikimate. Reaction R02413.
(5) Shikimate => Shikimate 3-phosphate. ATP + Shikimate <=> ADP + Shikimate 3-phosphate (R02412, EC 2.7.1.71). Catalysed by shikimate kinase: G7081_05460.
(6) Shikimate 3-phosphate <=> 5-O-(1-Carboxyvinyl)-3-phosphoshikimate. Phosphoenolpyruvate + Shikimate 3-phosphate <=> Orthophosphate + 5-O-(1-Carboxyvinyl)-3-phosphoshikimate (R03460, EC 2.5.1.19). Catalysed by 3-phosphoshikimate 1-carboxyvinyltransferase: aroA (G7081_05455).
(7) 5-O-(1-Carboxyvinyl)-3-phosphoshikimate => Chorismate. 5-O-(1-Carboxyvinyl)-3-phosphoshikimate <=> Chorismate + Orthophosphate (R01714, EC 4.2.3.5). Catalysed by chorismate synthase: aroC (G7081_05450).

[Further reactions]
* N-(5-Phospho-D-ribosyl)anthranilate <=> 1-(2-Carboxyphenylamino)-1-deoxy-D-ribulose 5-phosphate (R03509, EC 5.3.1.24). Catalysed by phosphoribosylanthranilate isomerase: G7081_06900.
* Chorismate <=> Prephenate (R01715, EC 5.4.99.5). Catalysed by chorismate mutase: G7081_02525.
